Organism: Ceratophyllum demersum
Source: MapMan bin assignment (PLAZA 5.0)

Genes assigned to this bin (2):
- CDE04G0478
- CDE06G2162

MapMan bin: Protein modification > phosphorylation > protein aspartate phosphatase superfamily > FCP phosphatase families > subcluster G phosphatase
Identifier: 18.4.26.1.4
Parent bin: Protein modification > phosphorylation > protein aspartate phosphatase superfamily > FCP phosphatase families
